Glutathione biosynthesis in Kluyvera cryocrescens

Class: Sulfur metabolism. Proteins placed by automatic annotation (unreviewed entries).

Sub-pathway: glutathione from L-cysteine and L-glutamate
Step 1 of 2: glutamate--cysteine ligase (EC 6.3.2.2). Genes: gshA_1 (NCTC12993_02775, A0A485APT2), gshA_2 (NCTC12993_02776, A0A485ASN9)
  L-cysteine + L-glutamate + ATP = gamma-L-glutamyl-L-cysteine + ADP + phosphate + H(+) [RHEA:13285]
Step 2 of 2: glutathione synthase (EC 6.3.2.3). Genes: gshB (NCTC12993_02308, A0A2X3EEN2)
  gamma-L-glutamyl-L-cysteine + glycine + ATP = glutathione + ADP + phosphate + H(+) [RHEA:13557]
